Organism: Oropetium thomaeum
Source: MapMan bin assignment (PLAZA 5.0)

Genes assigned to this bin (1):
- Ot_Chr6_g22818

MapMan bin: Protein modification > targeting peptide maturation > mitochondrion > preprotein processing peptidase (ATP23)
Identifier: 18.11.2.5
Parent bin: Protein modification > targeting peptide maturation > mitochondrion
